Methylglyoxal degradation in Rugamonas rivuli

Class: Secondary metabolite metabolism. Proteins placed by automatic annotation (unreviewed entries).

Sub-pathway: (R)-lactate from methylglyoxal
Step 1 of 2: lactoylglutathione lyase (EC 4.4.1.5). Genes: gloA (GEV01_26345, A0A843SS72)
  (R)-S-lactoylglutathione = methylglyoxal + glutathione [RHEA:19069]
Step 2 of 2: hydroxyacylglutathione hydrolase (EC 3.1.2.6). Genes: gloB (GEV01_04210, A0A843S9B1)
  an S-(2-hydroxyacyl)glutathione + H2O = a 2-hydroxy carboxylate + glutathione + H(+) [RHEA:21864]
